EMBL GEMs Leucobacter chromiiresistens JG 31: Amino acids and related molecules
Organism: Leucobacter chromiiresistens JG 31
8 reactions and 5 genes.
The model file names no subsystems; reactions are grouped by the subsystem or pathway that their identifiers have in BiGG, VMH, KEGG or MetaCyc, so a group may be only a fragment of its pathway.

1. Arginase (ARGN_1), EC 3.5.3.1
   L-Arginine + H2O → Urea + L Ornithine  (cytosol)
   Genes: WP_010156730.1

2. Ornithine transacetylase (ORNTAC_1), EC 2.3.1.35
   N2-Acetyl-L-ornithine + L-Glutamate ⇌ N-Acetyl-L-glutamate + L Ornithine  (cytosol)

3. Dihydroxy acid dehydratase  2 3 dihydroxy 3 methylpentanoate (DHAD3)
   (R)-2,3-Dihydroxy-3-methylpentanoate → H2O + R 2 Oxo 3 methylpentanoate  (cytosol)
   Genes: WP_010155817.1

4. Isoleucine dehydrogenase (ILEDHr), EC 1.4.1.20, 1.4.1.9
   H2O + L-Isoleucine + NAD+ ⇌ H+ + NADH + Ammonium + R 2 Oxo 3 methylpentanoate  (cytosol)

5. Formimidoylglutamase (FGLU_1), EC 3.5.3.8
   H2O + N-Formimidoyl-L-glutamate → L-Glutamate + Formamide  (cytosol)
   Genes: WP_010156493.1

6. Phosphoribosyl AMP cyclohydrolase (PRAMPC_1), EC 3.5.4.19
   H+ + H2O + 1-(5-Phosphoribosyl)-AMP → 1-(5-Phosphoribosyl)-5-[(5-phosphoribosylamino)methylideneamino]imidazole-4-carboxamide  (cytosol)
   Genes: WP_010157326.1

7. L methionine S oxide reductase  trdrd (METSR_S1), EC 1.8.4.13, 1.8.4.14
   Reduced thioredoxin + L Methionine S oxide → H2O + L-Methionine + Oxidized thioredoxin  (cytosol)
   Genes: WP_029608348.1

8. L methionine S oxide reductase  H2O2 (METSR_S2)
   Hydrogen peroxide + L-Methionine → H2O + L Methionine S oxide  (cytosol)
   Genes: WP_029608348.1